# Lysine biosynthesis - Gossypium raimondii
KEGG pathway gra00300
Organism: Gossypium raimondii (Eukaryotes > Plants > Eudicots > Mallow family)
Projected from a reference pathway through KEGG orthologs, so not all of it need apply to this organism.
Class: Metabolism > Amino acid metabolism

## Lysine biosynthesis, DAP aminotransferase pathway, aspartate => lysine (module M00527, complete in this genome)
(1) L-Aspartate => 4-Phospho-L-aspartate. ATP + L-Aspartate <=> ADP + 4-Phospho-L-aspartate (R00480, EC 2.7.2.4). Catalysed by aspartate kinase: 105770068, 105798012; bifunctional aspartokinase / homoserine dehydrogenase 1: 105792764.
(2) 4-Phospho-L-aspartate => L-Aspartate 4-semialdehyde. L-Aspartate 4-semialdehyde + Orthophosphate + NADP+ <=> 4-Phospho-L-aspartate + NADPH + H+ (R02291, EC 1.2.1.11). Catalysed by aspartate-semialdehyde dehydrogenase: 105764404, 105783680.
(3) L-Aspartate 4-semialdehyde => (2S,4S)-4-Hydroxy-2,3,4,5-tetrahydrodipicolinate. L-Aspartate 4-semialdehyde + Pyruvate <=> (2S,4S)-4-Hydroxy-2,3,4,5-tetrahydrodipicolinate + H2O (R10147, EC 4.3.3.7). Catalysed by 4-hydroxy-tetrahydrodipicolinate synthase: 105791629, 105763805.
(4) (2S,4S)-4-Hydroxy-2,3,4,5-tetrahydrodipicolinate => 2,3,4,5-Tetrahydrodipicolinate. 2,3,4,5-Tetrahydrodipicolinate + NAD+ + H2O <=> (2S,4S)-4-Hydroxy-2,3,4,5-tetrahydrodipicolinate + NADH + H+ (R04198, EC 1.17.1.8). Catalysed by 4-hydroxy-tetrahydrodipicolinate reductase: 105801031, 105761505. Alternatively: 2,3,4,5-Tetrahydrodipicolinate + NADP+ + H2O <=> (2S,4S)-4-Hydroxy-2,3,4,5-tetrahydrodipicolinate + NADPH + H+ (R04199, EC 1.17.1.8). Catalysed by 4-hydroxy-tetrahydrodipicolinate reductase: 105801031, 105761505.
(5) 2,3,4,5-Tetrahydrodipicolinate <=> LL-2,6-Diaminoheptanedioate. LL-2,6-Diaminoheptanedioate + 2-Oxoglutarate <=> 2,3,4,5-Tetrahydrodipicolinate + L-Glutamate + H2O (R07613, EC 2.6.1.83). Catalysed by LL-diaminopimelate aminotransferase: 105795054, 105795486, 105769594.
(6) LL-2,6-Diaminoheptanedioate <=> meso-2,6-Diaminoheptanedioate (R02735, EC 5.1.1.7). Catalysed by diaminopimelate epimerase: 105768203.
(7) meso-2,6-Diaminoheptanedioate => L-Lysine. meso-2,6-Diaminoheptanedioate <=> L-Lysine + CO2 (R00451, EC 4.1.1.20). Catalysed by diaminopimelate decarboxylase: 105783403, 105762872.

## Further reactions
L-Homoserine <=> L-Aspartate 4-semialdehyde. L-Homoserine + NAD+ <=> L-Aspartate 4-semialdehyde + NADH + H+ (R01773, EC 1.1.1.3). Catalysed by bifunctional aspartokinase / homoserine dehydrogenase 1: 105792764.
L-Homoserine <=> L-Aspartate 4-semialdehyde. L-Homoserine + NADP+ <=> L-Aspartate 4-semialdehyde + NADPH + H+ (R01775, EC 1.1.1.3). Catalysed by bifunctional aspartokinase / homoserine dehydrogenase 1: 105792764.

## Compounds on the reference map, across all species
Acetyl-CoA; 2-Oxoglutarate; L-Lysine; L-Aspartate; L-Homoserine; 2-Oxoadipate; L-Aspartate 4-semialdehyde; N6-(L-1,3-Dicarboxypropyl)-L-lysine; LL-2,6-Diaminoheptanedioate; meso-2,6-Diaminoheptanedioate; L-2-Aminoadipate; (R)-2-Hydroxybutane-1,2,4-tricarboxylate; 4-Phospho-L-aspartate; L-2-Amino-6-oxoheptanedioate; 2,3,4,5-Tetrahydrodipicolinate; (Z)-But-1-ene-1,2,4-tricarboxylate; L-2-Aminoadipate 6-semialdehyde; N6-Acetyl-LL-2,6-diaminoheptanedioate; N-Succinyl-LL-2,6-diaminoheptanedioate; N-Succinyl-2-L-amino-6-oxoheptanedioate; UDP-N-acetylmuramoyl-L-alanyl-gamma-D-glutamyl-meso-2,6-diaminopimelate; UDP-N-acetylmuramoyl-L-alanyl-D-glutamyl-6-carboxy-L-lysyl-D-alanyl-D-alanine; alpha-Aminoadipoyl-S-acyl enzyme; N-Acetyl-L-2-amino-6-oxopimelate; L-2-Aminoadipate adenylate; Homoisocitrate; L-Pyrrolysine; LysW-gamma-L-alpha-aminoadipate; LysW-gamma-L-alpha-aminoadipyl 6-phosphate; LysW-gamma-L-alpha-aminoadipate 6-semialdehyde; LysW-gamma-L-lysine; (2S,4S)-4-Hydroxy-2,3,4,5-tetrahydrodipicolinate; (2R,3R)-3-Methylornithine; (2R,3R)-3-Methylornithinyl-N6-lysine; (2R,3R)-3-Methylglutamyl-5-semialdehyde-N6-lysine

## Modules complete in this genome
Lysine biosynthesis, DAP aminotransferase pathway, aspartate => lysine (M00527)

## Related pathways
Glycolysis / Gluconeogenesis; Citrate cycle (TCA cycle); Alanine, aspartate and glutamate metabolism; Glycine, serine and threonine metabolism; Lysine degradation; Pyruvate metabolism; Tropane, piperidine and pyridine alkaloid biosynthesis
